Organism: Alternaria alternata. Proteins placed by automatic annotation (unreviewed entries).

Sub-pathway: 5-aminolevulinate from glycine
Step 1 of 1: 5-aminolevulinate synthase (EC 2.3.1.37). Genes: CC77DRAFT_1021013 (A0A177DI70)
  succinyl-CoA + glycine + H(+) = 5-aminolevulinate + CO2 + CoA [RHEA:12921]

Sub-pathway: coproporphyrinogen-III from 5-aminolevulinate
Step 1 of 4: porphobilinogen synthase (EC 4.2.1.24). Genes: CC77DRAFT_555251 (A0A177D621)
  2 5-aminolevulinate = porphobilinogen + 2 H2O + H(+) [RHEA:24064]
Step 2 of 4: hydroxymethylbilane synthase (EC 2.5.1.61). Genes: CC77DRAFT_1018015 (A0A177DUI9)
  4 porphobilinogen + H2O = hydroxymethylbilane + 4 NH4(+) [RHEA:13185]
Step 4 of 4: uroporphyrinogen decarboxylase (EC 4.1.1.37). Genes: CC77DRAFT_1008148 (A0A177DRM3)
  uroporphyrinogen III + 4 H(+) = coproporphyrinogen III + 4 CO2 [RHEA:19865]
  uroporphyrinogen I + 4 H(+) = coproporphyrinogen I + 4 CO2 [RHEA:31239]

Sub-pathway: protoporphyrin-IX from protoporphyrinogen-IX
Step 1 of 1: protoporphyrinogen oxidase (EC 1.3.3.4). Genes: CC77DRAFT_1093189 (A0A177DUR0)
  protoporphyrinogen IX + 3 O2 = protoporphyrin IX + 3 H2O2 [RHEA:25576]

Not placed at a step:
Other members. Genes: CC77DRAFT_468041 (A0A177D6Q6), CC77DRAFT_941987 (A0A177DF64)

Pathway: protoporphyrin-IX biosynthesis (porphyrin-containing compound metabolism) in Alternaria alternata.
